Isopentenyl diphosphate biosynthesis via mevalonate pathway in Oryzias javanicus

Class: Isoprenoid biosynthesis. Proteins placed by automatic annotation (unreviewed entries).

Sub-pathway: isopentenyl diphosphate from (R)-mevalonate
Step 1 of 3: mevalonate kinase (EC 2.7.1.36). Genes: OJAV_G00089730 (A0A3S2UCX4)
  (R)-mevalonate + ATP = (R)-5-phosphomevalonate + ADP + H(+) [RHEA:17065]

Not placed at a step:
Other members. Genes: OJAV_G00163910 (A0A3S2LXE6)
